MapMan bin: RNA biosynthesis > RNA polymerase II-dependent transcription > transcription co-activation > SAGA complex > HAT histone acetyltransferase module > component ADA3
Species: Secale cereale
Database: MapMan bin assignment (PLAZA 5.0)
Identifier: 15.3.4.3.1.3
Parent bin: RNA biosynthesis > RNA polymerase II-dependent transcription > transcription co-activation > SAGA complex > HAT histone acetyltransferase module

Genes assigned to this bin (5):
- GWHGASIY002898
- GWHGASIY035267
- GWHGASIY003068
- GWHGASIY000103
- GWHGASIY003064
